Organism: Paraburkholderia pallida. Proteins placed by automatic annotation (unreviewed entries).

Sub-pathway: 2-oxobutanoate from L-threonine
Step 1 of 1: threonine ammonia-lyase (EC 4.3.1.19). Genes: ilvA (E1956_05400, A0A4P7CQ39), ilvA (E1956_35480, A0A4P7DAJ6)
  L-threonine = 2-oxobutanoate + NH4(+) [RHEA:22108]

Sub-pathway: L-isoleucine from 2-oxobutanoate
Step 1 of 4: acetolactate synthase (EC 2.2.1.6). Genes: ilvN (E1956_13330, A0A4P7CWV9), ilvB (E1956_22150, A0A4P7CX16), ilvB (E1956_15720, A0A4P7D2E9), E1956_13335 (A0A4V1AZA9)
  2 pyruvate + H(+) = (2S)-2-acetolactate + CO2 [RHEA:25249]
Step 2 of 4: ketol-acid reductoisomerase (NADP(+)) (EC 1.1.1.86); ketol-acid reductoisomerase [NAD(P)(+)] (EC 1.1.1.383). Genes: ilvC (E1956_13325, A0A4P7CV50)
  (2R)-2,3-dihydroxy-3-methylbutanoate + NADP(+) = (2S)-2-acetolactate + NADPH + H(+) [RHEA:22068]
  (2R,3R)-2,3-dihydroxy-3-methylpentanoate + NADP(+) = (S)-2-ethyl-2-hydroxy-3-oxobutanoate + NADPH + H(+) [RHEA:13493]
Step 3 of 4: dihydroxy-acid dehydratase (EC 4.2.1.9). Genes: ilvD (E1956_14555, A0A4P7CQW4), ilvD (E1956_39180, A0A4P7D6S7)
  (2R,3R)-2,3-dihydroxy-3-methylpentanoate = (S)-3-methyl-2-oxopentanoate + H2O [RHEA:27694]
  (2R)-2,3-dihydroxy-3-methylbutanoate = 3-methyl-2-oxobutanoate + H2O [RHEA:24809]
Step 4 of 4: branched-chain-amino-acid transaminase (EC 2.6.1.42). Genes: E1956_20945 (A0A4P7CU84)
  L-valine + 2-oxoglutarate = 3-methyl-2-oxobutanoate + L-glutamate [RHEA:24813]
  L-isoleucine + 2-oxoglutarate = (S)-3-methyl-2-oxopentanoate + L-glutamate [RHEA:24801]
  L-leucine + 2-oxoglutarate = 4-methyl-2-oxopentanoate + L-glutamate [RHEA:18321]

Pathway: L-isoleucine biosynthesis (amino-acid biosynthesis) in Paraburkholderia pallida.
